# Other types of O-glycan biosynthesis - Bifidobacterium choerinum
KEGG pathway bcho00514
Organism: Bifidobacterium choerinum (Prokaryotes > Bacteria > Actinomycetota > Bifidobacterium)
Derived from the reference map by orthology, which does not show that the pathway is active here.
Class: Metabolism > Glycan biosynthesis and metabolism

Reactions:
* Dolichyl phosphate D-mannose + [Protein]-L-serine <=> Dolichyl phosphate + G13027 (R07620, EC 2.4.1.109). Catalysed by dolichyl-phosphate-mannose-protein mannosyltransferase: BcFMB_01865.
